Thiamine diphosphate biosynthesis in Cerasibacillus terrae

Class: Cofactor biosynthesis. Proteins placed by automatic annotation (unreviewed entries).

Sub-pathway: 4-methyl-5-(2-phosphoethyl)-thiazole from 5-(2-hydroxyethyl)-4-methylthiazole
Step 1 of 1: hydroxyethylthiazole kinase (EC 2.7.1.50). Genes: thiM (FHP05_10910, A0A5C8NS13)
  5-(2-hydroxyethyl)-4-methylthiazole + ATP = 4-methyl-5-(2-phosphooxyethyl)-thiazole + ADP + H(+) [RHEA:24212]

Sub-pathway: thiamine phosphate from 4-amino-2-methyl-5-diphosphomethylpyrimidine and 4-methyl-5-(2-phosphoethyl)-thiazole
Step 1 of 1: thiamine phosphate synthase (EC 2.5.1.3). Genes: thiE (FHP05_10905, A0A5C8NRP3)
  2-(2-carboxy-4-methylthiazol-5-yl)ethyl phosphate + 4-amino-2-methyl-5-(diphosphooxymethyl)pyrimidine + 2 H(+) = thiamine phosphate + CO2 + diphosphate [RHEA:47848]
  4-methyl-5-(2-phosphooxyethyl)-thiazole + 4-amino-2-methyl-5-(diphosphooxymethyl)pyrimidine + H(+) = thiamine phosphate + diphosphate [RHEA:22328]
  2-[(2R,5Z)-2-carboxy-4-methylthiazol-5(2H)-ylidene]ethyl phosphate + 4-amino-2-methyl-5-(diphosphooxymethyl)pyrimidine + 2 H(+) = thiamine phosphate + CO2 + diphosphate [RHEA:47844]

Sub-pathway: thiamine diphosphate from thiamine phosphate
Step 1 of 1: thiamine-phosphate kinase (EC 2.7.4.16). Genes: thiL (FHP05_05665, A0A5C8NX93)
  thiamine phosphate + ATP = thiamine diphosphate + ADP [RHEA:15913]

Not placed at a step:
Member: tRNA uracil 4-sulfurtransferase (EC 2.8.1.4). Genes: thiI (FHP05_14005, A0A5C8NHC2)
  [ThiI sulfur-carrier protein]-S-sulfanyl-L-cysteine + a uridine in tRNA + 2 reduced [2Fe-2S]-[ferredoxin] + ATP + H(+) = [ThiI sulfur-carrier protein]-L-cysteine + a 4-thiouridine in tRNA + 2 oxidized [2Fe-2S]-[ferredoxin] + AMP + diphosphate [RHEA:24176]
  [ThiS sulfur-carrier protein]-C-terminal Gly-Gly-AMP + S-sulfanyl-L-cysteinyl-[cysteine desulfurase] + AH2 = [ThiS sulfur-carrier protein]-C-terminal-Gly-aminoethanethioate + L-cysteinyl-[cysteine desulfurase] + A + AMP + 2 H(+) [RHEA:43340]
Member: phosphomethylpyrimidine synthase (EC 4.1.99.17). Genes: thiC (FHP05_05530, A0A5C8P0P5)
  5-amino-1-(5-phospho-beta-D-ribosyl)imidazole + S-adenosyl-L-methionine = 4-amino-2-methyl-5-(phosphooxymethyl)pyrimidine + CO + 5'-deoxyadenosine + formate + L-methionine + 3 H(+) [RHEA:24840]
Member: thiazole synthase (EC 2.8.1.10). Genes: thiG (FHP05_00545, A0A5C8P1S2)
  [ThiS sulfur-carrier protein]-C-terminal-Gly-aminoethanethioate + 2-iminoacetate + 1-deoxy-D-xylulose 5-phosphate = [ThiS sulfur-carrier protein]-C-terminal Gly-Gly + 2-[(2R,5Z)-2-carboxy-4-methylthiazol-5(2H)-ylidene]ethyl phosphate + 2 H2O + H(+) [RHEA:26297]
Member: aminopyrimidine aminohydrolase (EC 3.5.99.2). Genes: tenA (FHP05_10565, A0A5C8NRW2)
  4-amino-5-aminomethyl-2-methylpyrimidine + H2O = 4-amino-5-hydroxymethyl-2-methylpyrimidine + NH4(+) [RHEA:31799]
  thiamine + H2O = 5-(2-hydroxyethyl)-4-methylthiazole + 4-amino-5-hydroxymethyl-2-methylpyrimidine + H(+) [RHEA:17509]
